N-acetylmuramate degradation in Muribacter muris

Class: Amino-sugar metabolism. Proteins placed by automatic annotation (unreviewed entries).

Member: N-acetylmuramic acid 6-phosphate etherase (EC 4.2.1.126). Genes: murQ (RO21_03240, A0A0J5P8W5)
  N-acetyl-D-muramate 6-phosphate + H2O = N-acetyl-D-glucosamine 6-phosphate + (R)-lactate [RHEA:26410]
